Cysteine biosynthesis in endosymbiont of unidentified scaly snail isolate Monju

Genome GCF_000801295.1 (Gammaproteobacteria); 4 of 8 orthologous groups present.

- MET3, Sulfate adenylyltransferase small subunit (COG2046; EC 2.7.7.4): EBS_RS05635 (WP_043107723.1, 396 aa)
  sulfate + ATP + H(+) = adenosine 5'-phosphosulfate + diphosphate
- CysC, Adenylylsulfate kinase (COG0529; EC 2.7.1.25): EBS_RS02960 (WP_043107238.1, 202 aa)
  adenosine 5'-phosphosulfate + ATP = 3'-phosphoadenylyl sulfate + ADP + H(+)
- CysE, Serine acetyltransferase (COG1045; EC 2.3.1.30): EBS_RS04985 (WP_043107627.1, 277 aa)
  L-serine + acetyl-CoA = O-acetyl-L-serine + CoA
- CysK, Cysteine synthase (COG0031; EC 2.5.1.47): EBS_RS06125 (WP_043107794.1, 300 aa)
  O-acetyl-L-serine + hydrogen sulfide = L-cysteine + acetate
Not found in this genome: CysN (COG2895), CysH (COG0175), CysJ (COG0369), CysI (COG0155)
